DTDP-L-rhamnose biosynthesis in Pseudarcicella hirudinis

Class: Carbohydrate biosynthesis. Proteins placed by automatic annotation (unreviewed entries).

Member: dTDP-4-dehydrorhamnose 3,5-epimerase (EC 5.1.3.13). Genes: SAMN04515674_102548 (A0A1I5PMK2)
  dTDP-4-dehydro-6-deoxy-alpha-D-glucose = dTDP-4-dehydro-beta-L-rhamnose [RHEA:16969]
Member: dTDP-4-dehydrorhamnose reductase (EC 1.1.1.133). Genes: SAMN04515674_11396 (A0A1I5X2W0)
  dTDP-beta-L-rhamnose + NADP(+) = dTDP-4-dehydro-beta-L-rhamnose + NADPH + H(+) [RHEA:21796]
